CDP-diacylglycerol biosynthesis in Sulfurimonas sediminis

Class: Phospholipid metabolism. Proteins placed by automatic annotation (unreviewed entries).

Sub-pathway: CDP-diacylglycerol from sn-glycerol 3-phosphate
Step 2 of 3: 1-acylglycerol-3-phosphate O-acyltransferase (EC 2.3.1.51). Genes: FJR45_09300 (A0A7M1B5U4)
  a 1-acyl-sn-glycero-3-phosphate + an acyl-CoA = a 1,2-diacyl-sn-glycero-3-phosphate + CoA [RHEA:19709]
Step 3 of 3: phosphatidate cytidylyltransferase (EC 2.7.7.41). Genes: FJR45_00770 (A0A7M1AYN2)
  a 1,2-diacyl-sn-glycero-3-phosphate + CTP + H(+) = a CDP-1,2-diacyl-sn-glycerol + diphosphate [RHEA:16229]
